Methionine Metabolism in Alkalibacterium gilvum DSM 25751
Subsystem of EMBL GEMs Alkalibacterium gilvum DSM 25751, a genome-scale metabolic model of Alkalibacterium gilvum DSM 25751. It holds 10 reactions and 5 genes.
The model file names no subsystems; reactions are grouped by the subsystem or pathway that their identifiers have in BiGG, VMH, KEGG or MetaCyc, so a group may be only a fragment of its pathway.

1. S-adenosylhomocysteine nucleosidase (AHCYSNS), EC 3.2.2.9
   S-Adenosyl-L-homocysteine + H2O → Adenine + S-Ribosyl-L-homocysteine  (cytosol)
   Genes: WP_091635102.1

2. Cystathionine b-lyase (CYSTL), EC 4.4.1.8
   L-Cystathionine + H2O → L-Homocysteine + Ammonium + Pyruvate  (cytosol)
   Genes: WP_091636592.1

3. Cystathionine beta synthase (CYSTS), EC 4.2.1.22
   L-Homocysteine + L-Serine → L-Cystathionine + H2O  (cytosol)

4. Methionine synthase (METS), EC 2.1.1.13
   5-Methyltetrahydrofolate + L-Homocysteine → H+ + L-Methionine + 5,6,7,8-Tetrahydrofolate  (cytosol)

5. Methionine adenosyltransferase (METAT), EC 2.5.1.6
   ATP + H2O + L-Methionine → S-Adenosyl-L-methionine + Phosphate + Diphosphate  (cytosol)
   Genes: WP_091635767.1

6. Cytosine 5 methyltransferase (CYTOM), EC 2.1.1.37
   S-Adenosyl-L-methionine + Cytosine ⇌ S-Adenosyl-L-homocysteine + H+ + 5-Methylcytosine  (cytosol)

7. Methionine oxidation (spontaneous) (METOX1s)
   Hydrogen peroxide + L-Methionine → H2O + L-Methionine Sulfoxide  (cytosol)
   Genes: none (spontaneous)

8. L-methionine-S-oxide reductase (METSOXR1), EC 1.8.4.14
   L-Methionine Sulfoxide + Reduced thioredoxin → H2O + L-Methionine + Oxidized thioredoxin  (cytosol)
   Genes: WP_091635265.1 or WP_091635745.1

9. Methionine oxidation 2 (spontaneous) (METOX2s)
   Hydrogen peroxide + L-Methionine → H2O + L-methionine-R-sulfoxide  (cytosol)
   Genes: none (spontaneous)

10. L-methionine-R-sulfoxide reductase (METSOXR2), EC 1.8.4.14
   L-methionine-R-sulfoxide + Reduced thioredoxin → H2O + L-Methionine + Oxidized thioredoxin  (cytosol)
   Genes: WP_091635745.1